# Ubiquinone and other terpenoid-quinone biosynthesis - Megasphaera elsdenii
KEGG pathway med00130
Organism: Megasphaera elsdenii (Prokaryotes > Bacteria > other Bacillota > Megasphaera)
Derived from the reference map by orthology, which does not show that the pathway is active here.
Class: Metabolism > Metabolism of cofactors and vitamins

[Reactions]
2-Methoxy-6-all-trans-polyprenyl-1,4-benzoquinol => 5-Methoxy-2-methyl-3-(all-trans-polyprenyl)benzene-1,4-diol. S-Adenosyl-L-methionine + 2-Methoxy-6-all-trans-polyprenyl-1,4-benzoquinol <=> S-Adenosyl-L-homocysteine + 5-Methoxy-2-methyl-3-(all-trans-polyprenyl)benzene-1,4-diol (R09737, EC 2.1.1.201). Catalysed by demethylmenaquinone methyltransferase / 2-methoxy-6-polyprenyl-1,4-benzoquinol methylase: MELS_0649.
1,4-Dihydroxy-2-naphthoate + all-trans-Polyprenyl diphosphate => Demethylmenaquinol. all-trans-Polyprenyl diphosphate + 1,4-Dihydroxy-2-naphthoate <=> Demethylmenaquinol + Diphosphate + CO2 (R10757, EC 2.5.1.74). Catalysed by 1,4-dihydroxy-2-naphthoate polyprenyltransferase: MELS_0648.
Demethylmenaquinol => Menaquinol. Demethylmenaquinol + S-Adenosyl-L-methionine <=> Menaquinol + S-Adenosyl-L-homocysteine (R09736, EC 2.1.1.163). Catalysed by demethylmenaquinone methyltransferase / 2-methoxy-6-polyprenyl-1,4-benzoquinol methylase: MELS_0649.
2-Polyprenyl-6-methoxy-1,4-benzoquinone + S-Adenosyl-L-methionine <=> 2-Polyprenyl-3-methyl-6-methoxy-1,4-benzoquinone + S-Adenosyl-L-homocysteine (R08774). Catalysed by demethylmenaquinone methyltransferase / 2-methoxy-6-polyprenyl-1,4-benzoquinol methylase: MELS_0649.
